Base excision repair - Zoogloeaceae bacteirum Par-f-2
KEGG pathway zpa03410
Organism: Zoogloeaceae bacteirum Par-f-2 (Prokaryotes > Bacteria > Betaproteobacteria > unclassified Zoogloeaceae)
Genes are placed on KEGG's reference pathway by orthology. The organism may not use every step.
Class: Genetic Information Processing > Replication and repair

Base excision repair (BER) is the predominant DNA damage repair pathway for the processing of small base lesions, derived from oxidation and alkylation damages. BER is normally defined as DNA repair initiated by lesion-specific DNA glycosylases and completed by either of the two sub-pathways: short-patch BER where only one nucleotide is replaced and long-patch BER where 2-13 nucleotides are replaced. Each sub-pathway of BER relies on the formation of protein complexes that assemble at the site of the DNA lesion and facilitate repair in a coordinated fashion. This process of complex formation appears to provide an increase in specificity and efficiency to the BER pathway, thereby facilitating the maintenance of genome integrity by preventing the accumulation of highly toxic repair intermediates.

Genes:
nth (C3497_08370): endonuclease III [K10773; EC 3.2.2.-, 4.2.99.18]
C3497_14325: single-stranded DNA-binding protein [K10800; EC 3.2.2.-]
mutY (C3497_00550): A/G-specific adenine glycosylase [K03575; EC 3.2.2.31]
C3497_02565: DNA-formamidopyrimidine glycosylase [K10563; EC 3.2.2.23, 4.2.99.18]
C3497_14700: hypothetical protein [K01247; EC 3.2.2.21]
C3497_13610: DNA-deoxyinosine glycosylase [K03649; EC 3.2.2.28]
C3497_06750: hypothetical protein [K21929; EC 3.2.2.27]
xth (C3497_11850): exodeoxyribonuclease III [K01142; EC 3.1.11.2]
xth (C3497_13930): exodeoxyribonuclease III [K01142; EC 3.1.11.2]
C3497_01430: DNA polymerase I [K02335; EC 2.7.7.7]
recJ (C3497_05125): single-stranded-DNA-specific exonuclease RecJ [K07462; EC 3.1.-.-]
ligA (C3497_06795): DNA ligase [K01972; EC 6.5.1.2]
